Pathway: Thiamine metabolism - Mycetocola spongiae
KEGG pathway mspo00730
Organism: Mycetocola spongiae (Prokaryotes > Bacteria > Actinomycetota > Mycetocola)
Projected from a reference pathway through KEGG orthologs, so not all of it need apply to this organism.
Class: Metabolism > Metabolism of cofactors and vitamins

Thiamine salvage pathway, HMP/HET => TMP (module M00899, complete in this genome)
(1) 5-(2-Hydroxyethyl)-4-methylthiazole => 4-Methyl-5-(2-phosphooxyethyl)thiazole. ATP + 5-(2-Hydroxyethyl)-4-methylthiazole <=> ADP + 4-Methyl-5-(2-phosphooxyethyl)thiazole (R04448, EC 2.7.1.50). Catalysed by hydroxyethylthiazole kinase: thiM (KXZ72_07465).
(2) New starting compound: 4-Amino-5-hydroxymethyl-2-methylpyrimidine => 4-Amino-2-methyl-5-(phosphooxymethyl)pyrimidine. ATP + 4-Amino-5-hydroxymethyl-2-methylpyrimidine <=> ADP + 4-Amino-2-methyl-5-(phosphooxymethyl)pyrimidine (R03471, EC 2.7.1.49). Catalysed by hydroxymethylpyrimidine kinase / phosphomethylpyrimidine kinase / thiamine-phosphate diphosphorylase: KXZ72_07455.
(3) 4-Amino-2-methyl-5-(phosphooxymethyl)pyrimidine => 4-Amino-5-hydroxymethyl-2-methylpyrimidine diphosphate. ATP + 4-Amino-2-methyl-5-(phosphooxymethyl)pyrimidine <=> ADP + 4-Amino-5-hydroxymethyl-2-methylpyrimidine diphosphate (R04509, EC 2.7.4.7). Catalysed by hydroxymethylpyrimidine kinase / phosphomethylpyrimidine kinase / thiamine-phosphate diphosphorylase: KXZ72_07455.
(4) 4-Amino-5-hydroxymethyl-2-methylpyrimidine diphosphate + 4-Methyl-5-(2-phosphooxyethyl)thiazole => Thiamin monophosphate. 4-Amino-5-hydroxymethyl-2-methylpyrimidine diphosphate + 4-Methyl-5-(2-phosphooxyethyl)thiazole <=> Diphosphate + Thiamin monophosphate (R03223, EC 2.5.1.3). Catalysed by thiamine-phosphate pyrophosphorylase: thiE (KXZ72_07460); hydroxymethylpyrimidine kinase / phosphomethylpyrimidine kinase / thiamine-phosphate diphosphorylase: KXZ72_07455.

Further reactions
* 4-Amino-5-hydroxymethyl-2-methylpyrimidine diphosphate + 2-(2-Carboxy-4-methylthiazol-5-yl)ethyl phosphate => Thiamin monophosphate. 4-Amino-5-hydroxymethyl-2-methylpyrimidine diphosphate + 2-(2-Carboxy-4-methylthiazol-5-yl)ethyl phosphate <=> Thiamin monophosphate + Diphosphate + CO2 (R10712, EC 2.5.1.3). Catalysed by thiamine-phosphate pyrophosphorylase: thiE; hydroxymethylpyrimidine kinase / phosphomethylpyrimidine kinase / thiamine-phosphate diphosphorylase: KXZ72_07455.
* Thiamin monophosphate => Thiamin diphosphate. ATP + Thiamin monophosphate <=> ADP + Thiamin diphosphate (R00617, EC 2.7.4.16). Catalysed by thiamine-monophosphate kinase: thiL (KXZ72_00070).
* Thiamin monophosphate => Thiamine. Thiamin monophosphate + H2O <=> Thiamine + Orthophosphate (R02135, EC 3.1.3.100). Catalysed by ribosome biogenesis GTPase / thiamine phosphate phosphatase: rsgA (KXZ72_00270), rsgA (KXZ72_06430).
* Thiamin diphosphate => Thiamin monophosphate. Thiamin diphosphate + H2O <=> Thiamin monophosphate + Orthophosphate (R00615, EC 3.6.1.-). Catalysed by ribosome biogenesis GTPase / thiamine phosphate phosphatase: rsgA.
* Thiamin diphosphate => Thiamin triphosphate. Thiamin diphosphate + ADP <=> Thiamin triphosphate + AMP (R11319, EC 2.7.4.3). Catalysed by adenylate kinase: KXZ72_11560.
* Thiamine => 4-Amino-5-hydroxymethyl-2-methylpyrimidine + 5-(2-Hydroxyethyl)-4-methylthiazole. Thiamine + H2O <=> 4-Amino-5-hydroxymethyl-2-methylpyrimidine + 5-(2-Hydroxyethyl)-4-methylthiazole + H+ (R02133, EC 3.5.99.2). Catalysed by thiaminase (transcriptional activator TenA): KXZ72_00220.
* 4-Amino-5-aminomethyl-2-methylpyrimidine => 4-Amino-5-hydroxymethyl-2-methylpyrimidine. 4-Amino-5-aminomethyl-2-methylpyrimidine + H2O <=> 4-Amino-5-hydroxymethyl-2-methylpyrimidine + Ammonia (R09993, EC 3.5.99.2). Catalysed by thiaminase (transcriptional activator TenA): KXZ72_00220.
* D-Glyceraldehyde 3-phosphate + Pyruvate => 1-Deoxy-D-xylulose 5-phosphate. Pyruvate + D-Glyceraldehyde 3-phosphate <=> 1-Deoxy-D-xylulose 5-phosphate + CO2 (R05636, EC 2.2.1.7). Catalysed by 1-deoxy-D-xylulose-5-phosphate synthase: dxs (KXZ72_02165).
* [Enzyme]-cysteine + L-Cysteine => [Enzyme]-S-sulfanylcysteine. [Enzyme]-cysteine + L-Cysteine <=> [Enzyme]-S-sulfanylcysteine + L-Alanine (R07460, EC 2.8.1.7). Catalysed by cysteine desulfurase: KXZ72_00450, KXZ72_13885.

Modules complete in this genome
* Thiamine salvage pathway, HMP/HET => TMP (M00899)
